Organism: Zoogloea oleivorans. Proteins placed by automatic annotation (unreviewed entries).

Member. Genes: hypF (ETQ85_13725, A0A6C2CR24)
  C-terminal L-cysteinyl-[HypE protein] + carbamoyl phosphate + ATP + H2O = C-terminal S-carboxamide-L-cysteinyl-[HypE protein] + AMP + phosphate + diphosphate + H(+) [RHEA:55636]

Pathway: [NiFe] hydrogenase maturation (protein modification) in Zoogloea oleivorans.
